Pathway: Vancomycin resistance - Solibacillus silvestris StLB046
KEGG pathway siv01502
Organism: Solibacillus silvestris StLB046 (Prokaryotes > Bacteria > Bacilli > Solibacillus)
Genes are placed on KEGG's reference pathway by orthology. The organism may not use every step.
Class: Human Diseases > Drug resistance: antimicrobial

Vancomycin (VCM) is a glycopeptide antibiotic agent that inhibits the synthesis of peptidolgycan in the production of bacterial cell walls. It is active in most Gram-positive bacteria and acts by binding to the D-Ala-D-Ala C-terminus of pentapeptide, thus blocking the addition of subunits to the peptidoglycan backbone. The resistance to VCM was first described among enterococci in the late 1980s in Europe. Subsequently, vancomycin-resistant enteococci (VRE) have been observed in many countries. The genes encoding resistance are carried on plasmids that can tranfer themselves from cell to cell and on tranponsons that can jump from plamids to the chromosome. Up to now, at least six resistance operon types are characterized, namely VanA, VanB, VanC, VanD, VanE and VanG. The VanA and VanB operons are detected on plasmids or in the chromosome, whereas the rest are found in the chromosome. In addition, Streptomyces, which is non-pathogenic, non-glycopeptide-producing actinomycete, also shows high-level resistance to VCM. In Streptomyces, novel genes (vanK and vanJ) are characterized with no counterparts found in the resistance clusters of pathogenic bacteria. The expression of vancomycin resistance pathway is induced by the VanS-VanR two component system, and D-Ala-D-Lac or D-Ala-D-Ser dipsipeptides are formed in place of D-Ala-D-Ala dipeptide. Thus, VCM cannot bind to pentadepsipeptide[D-Lac] or pentadepsipeptide[D-Ser]. The D-Ala-D-Lac variation shows high levels of resistance to VCM, especially in VanA type, wheras the D-Ala-D-Ser variation shows low levels of resistance. The modified pepidoglycan can interact with cross-linking enzymes (PBPs), thus cell wall is successfully formed.

## Genes
* mraY (SSIL_3100): UDP-N-acetylmuramyl pentapeptide phosphotransferase/UDP-N-acetylglucosamine-1-phosphate transferase [K01000; EC 2.7.8.13]
* SSIL_0417: alanine racemase [K01775; EC 5.1.1.1]
* SSIL_0408: D-alanine-D-alanine ligase [K01921; EC 6.3.2.4]
* SSIL_0409: UDP-N-acetylmuramoyl-tripeptide--D-alanyl-D-alanine ligase [K01929; EC 6.3.2.10]
* SSIL_2100: UDP-N-acetylglucosamine--N-acetylmuramyl-(pentapeptide) pyrophosphoryl-undecaprenol N-acetylglucosamine transferase [K02563; EC 2.4.1.227]
* SSIL_0402: zinc D-Ala-D-Ala carboxypeptidase [K07260; EC 3.4.17.14]
* SSIL_1987: zinc D-Ala-D-Ala carboxypeptidase [K07260; EC 3.4.17.14]

## Related pathways
* Peptidoglycan biosynthesis
